Vitamin digestion and absorption - Pongo abelii (Sumatran orangutan)
KEGG pathway pon04977
Organism: Pongo abelii (Sumatran orangutan) (Eukaryotes > Animals > Mammals > Primates)
Projected from a reference pathway through KEGG orthologs, so not all of it need apply to this organism.
Class: Organismal Systems > Digestive system

Interactions and regulation (reference wiring, genes placed by orthology)
Cyanocobalamin/Methylcobalamin/Cobamide coenzyme binds the complex of CBLIF + CUBN.
CBLIF binds Cyanocobalamin/Methylcobalamin/Cobamide coenzyme.
CBLIF dissociates from Cyanocobalamin/Methylcobalamin/Cobamide coenzyme.
Cyanocobalamin/Methylcobalamin/Cobamide coenzyme binds MMACHC.
TCN2 binds Cyanocobalamin/Methylcobalamin/Cobamide coenzyme.
Retinol binds RBP2.

Genes
LRAT (100432491): lecithin retinol acyltransferase [K00678; EC 2.3.1.135]
BTD (100458389): biotinidase isoform X1 [K01435; EC 3.5.1.12]
ABCC1 (100431822): multidrug resistance-associated protein 1 [K05665; EC 7.6.2.3]
ABCD4 (100450774): lysosomal cobalamin transporter ABCD4 isoform X3 [K05678; EC 7.6.2.8]
APOA1 (100454832): apolipoprotein A-I isoform X2 [K08757]
APOA4 (100457976): apolipoprotein A-IV [K08760]
AWAT2 (100444717): acyl-CoA wax alcohol acyltransferase 2 [K11156; EC 2.3.1.75, 2.3.1.76]
SCARB1 (100459938): scavenger receptor class B member 1 isoform X1 [K13885]
PNLIP (100444635): pancreatic triacylglycerol lipase [K14073; EC 3.1.1.3]
SLC5A6 (100444794): solute carrier family 5 (sodium-dependent multivitamin transporter), member 6 [K14386]
APOB (100440640): apolipoprotein B-100 [K14462]
FOLH1 (100453848): putative N-acetylated-alpha-linked acidic dipeptidase isoform X1 [K14592; EC 3.4.17.21]
SLC19A1 (100458646): solute carrier family 19 (folate transporter), member 1 [K14609]
SLC19A3 (100445161): solute carrier family 19 (thiamine transporter), member 2/3 [K14610]
SLC19A2 (100446760): solute carrier family 19 (thiamine transporter), member 2/3 [K14610]
SLC23A1 (100174278): solute carrier family 23 (nucleobase transporter), member 1 [K14611]
SLC46A1 (100440042): proton-coupled folate transporter [K14613]
CBLIF (100460421): gastric intrinsic factor [K14615]
CUBN (100444140): cubilin [K14616]
LMBRD1 (100443629): lysosomal cobalamin transport escort protein LMBD1 [K14617]
MMACHC (100455100): methylmalonic aciduria and homocystinuria type C protein [K14618; EC 1.16.1.6, 2.5.1.151]
TCN2 (100171681): transcobalamin-2 [K14619]
SLC52A3 (100437256): riboflavin transporter 2 [K14620]
PLB1 (100460209): phospholipase B1, membrane-associated isoform X1 [K14621; EC 3.1.1.4, 3.1.1.5]
RBP2 (100435843): retinol binding protein 2 [K14622]
